# TPCN1
Organism: Homo sapiens
Evidence: text mining, prediction, high-throughput screens or automatic expansion of pathway diagrams; not curated as such by hand
Identifier: Q9ULQ1
Protein name: Two pore channel protein 1

Text-mined or predicted regulation:
Transcription factors without a cited paper, each regulates transcription of TPCN1: ASCL1, BHLHE22, CEBPD, CEBPZ, CREB3, E2F5, ELF1, ERG, ESRRA, ETV1, FOXK2, GATA1, GFI1B, GRHL2, HINFP, HNF4G, IRF9, KLF1, KLF6, LEF1, MAX, MAZ, MEIS1, MXI1, MYCN, MYNN, MYOD1, NR2C2, NR2F6, PBX2, PROX1, SOX6, SP2, SREBF2, SRF, TCF4, TFAP4, USF1, VDR, ZC3H8, ZNF175, ZNF766, ZNF83 [ReMap, DoRothEA confidence D]; CEBPA, E2F4, EGR1, ESR1, ETS1, FOXA1, GATA2, GATA3, MITF, SOX2, TFAP2C, ZNF263 [PAZAR, DoRothEA confidence D]; FOS [ENCODE-proximal, PAZAR, DoRothEA confidence D]; HNF4A, STAT1, TAL1 [PAZAR, ReMap, DoRothEA confidence B]; IRF3 [ARACNe-GTEx, ReMap, DoRothEA confidence C]; NFYA, NFYB, PBX3, SP1 [ENCODE-proximal]; NR2F1, SMAD3 [HOCOMOCO, ReMap, DoRothEA confidence C]; NR2F2 [HOCOMOCO, JASPAR, ReMap, DoRothEA confidence C]